# Propanoate metabolism - Virgibacillus salarius
KEGG pathway vss00640
Organism: Virgibacillus salarius (Prokaryotes > Bacteria > Bacilli > Virgibacillus)
Derived from the reference map by orthology, which does not show that the pathway is active here.
Only part of this genome's gene assignments is listed here.
Class: Metabolism > Carbohydrate metabolism

Reactions
  Propenoyl-CoA <=> 3-Hydroxypropionyl-CoA. 3-Hydroxypropionyl-CoA <=> Propenoyl-CoA + H2O (R03045, EC 4.2.1.17). Catalysed by enoyl-CoA hydratase: PD280_03565.
  (S)-Methylmalonyl-CoA <=> (R)-Methylmalonyl-CoA. (R)-Methylmalonyl-CoA <=> (S)-Methylmalonyl-CoA (R02765, EC 5.1.99.1). Catalysed by methylmalonyl-CoA/ethylmalonyl-CoA epimerase: mce (PD280_15735).
  Oxaloacetate + Propanoyl-CoA <=> 2-Methylcitrate. 2-Methylcitrate + CoA <=> Propanoyl-CoA + Oxaloacetate + H2O (R00931, EC 2.3.3.5). Catalysed by 2-methylcitrate synthase: citZ (PD280_13990).
  (2S,3R)-3-Hydroxybutane-1,2,3-tricarboxylate <=> Succinate. (2S,3R)-3-Hydroxybutane-1,2,3-tricarboxylate <=> Pyruvate + Succinate (R00409, EC 4.1.3.30). Catalysed by isocitrate/methylisocitrate lyase: aceA (PD280_12855); methylisocitrate lyase: prpB (PD280_00610).
  Propanoyl phosphate <=> Propanoyl-CoA. Propanoyl-CoA + Orthophosphate <=> Propanoyl phosphate + CoA (R00921, EC 2.3.1.8). Catalysed by phosphate acetyltransferase: pta (PD280_09300).
  Enzyme N6-(dihydrolipoyl)lysine => Enzyme N6-(lipoyl)lysine. Enzyme N6-(dihydrolipoyl)lysine + NAD+ <=> Enzyme N6-(lipoyl)lysine + NADH + H+ (R07618, EC 1.8.1.4). Catalysed by dihydrolipoyl dehydrogenase: PD280_04125, lpdA (PD280_17035).
  Propanoate <=> Propanoyl phosphate. ATP + Propanoate <=> ADP + Propanoyl phosphate (R01353, EC 2.7.2.1). Catalysed by acetate kinase: PD280_13870.
  Acetyl-CoA => Malonyl-CoA. ATP + Acetyl-CoA + HCO3- <=> ADP + Orthophosphate + Malonyl-CoA (R00742, EC 6.4.1.2). Catalysed by acetyl-CoA carboxylase, biotin carboxylase subunit: PD280_16725; acetyl-CoA carboxylase carboxyl transferase subunit beta: accD (PD280_13960).
  Succinate <=> Succinyl-CoA. ATP + Succinate + CoA <=> ADP + Orthophosphate + Succinyl-CoA (R00405, EC 6.2.1.5). Catalysed by succinyl-CoA synthetase beta subunit: sucC (PD280_18145).
  2-Hydroxybutanoic acid <=> 2-Oxobutanoate. 2-Hydroxybutanoic acid + NAD+ <=> 2-Oxobutanoate + NADH + H+ (R01000, EC 1.1.1.27). Catalysed by L-lactate dehydrogenase: PD280_05025.
  Glycerone phosphate => Methylglyoxal. Glycerone phosphate <=> Methylglyoxal + Orthophosphate (R01016, EC 4.2.3.3). Catalysed by methylglyoxal synthase: mgsA (PD280_16245).
